Organism: Oryza sativa Japonica Group
Source: PlantRegMap (part 7 of 10)

Genes with the motif in their promoter, continued:
LOC_Os01g32710, LOC_Os03g22220, LOC_Os01g14220, LOC_Os06g01830, LOC_Os10g32240, LOC_Os05g02650, LOC_Os11g39840, LOC_Os03g15900, LOC_Os05g27140, LOC_Os05g19320, LOC_Os09g24640, LOC_Os11g01074, LOC_Os05g15120, LOC_Os03g63690, LOC_Os10g25430, LOC_Os02g43960, LOC_Os04g16200, LOC_Os01g62060, LOC_Os12g23110, LOC_Os01g17050, LOC_Os04g34930, LOC_Os03g18670, LOC_Os12g35470, LOC_Os11g32990, LOC_Os07g27700,
LOC_Os07g11170, LOC_Os02g49150, LOC_Os06g07820, LOC_Os01g23290, LOC_Os11g38410, LOC_Os05g05730, LOC_Os05g12100, LOC_Os06g07580, LOC_Os12g02520, LOC_Os08g02080, LOC_Os08g17640, LOC_Os08g01870, LOC_Os07g43260, LOC_Os03g26070, LOC_Os09g21280, LOC_Os02g51410, LOC_Os11g40080, LOC_Os12g41550, LOC_Os03g19500, LOC_Os11g28710, LOC_Os02g13330, LOC_Os08g13610, LOC_Os01g05140, LOC_Os04g55330, LOC_Os01g55290,
LOC_Os07g37820, LOC_Os11g42310, LOC_Os07g08070, SNL6, LOC_Os01g55890, LOC_Os02g36810, LOC_Os12g38620, LOC_Os06g12950, LOC_Os11g15240, LOC_Os07g12900, LOC_Os09g37949, LOC_Os03g56480, LOC_Os08g02140, LOC_Os04g51090, LOC_Os10g10350, LOC_Os11g34200, LOC_Os04g02630, LOC_Os04g23170, LOC_Os08g45120, LOC_Os11g05570, LOC_Os08g33140, LOC_Os04g23990, LOC_Os02g54670, LOC_Os05g32474, LOC_Os01g45530,
LOC_Os01g72380, LOC_Os12g38230, LOC_Os01g07610, LOC_Os05g40820, LOC_Os09g20570, LOC_Os07g08410, LOC_Os01g09870, LOC_Os03g52760, LOC_Os07g17320, LOC_Os03g40170, LOC_Os08g05660, LOC_Os07g08150, LOC_Os03g15760, LOC_Os06g47060, LOC_Os01g23010, LOC_Os11g17520, LOC_Os05g27900, LOC_Os04g36680, LOC_Os10g24860, LOC_Os11g39609, LOC_Os01g11970, LOC_Os03g49660, LOC_Os07g31940, LOC_Os07g46740, LOC_Os08g35410,
LOC_Os06g14830, LOC_Os02g40850, LOC_Os01g43290, LOC_Os12g21940, LOC_Os10g11970, LOC_Os01g12690, LOC_Os12g07990, LOC_Os04g07350, LOC_Os12g04800, LOC_Os05g49900, LOC_Os01g33060, LOC_Os06g12000, LOC_Os02g46350, LOC_Os08g20610, LOC_Os07g29150, LOC_Os10g02400, LOC_Os02g15040, LOC_Os03g11440, LOC_Os12g22140, LOC_Os11g11650, LOC_Os02g18190, LOC_Os06g04600, LOC_Os07g46420, LOC_Os10g27150, LOC_Os05g23410,
LOC_Os09g08400, LOC_Os05g09160, LOC_Os03g33509, LOC_Os10g13310, LOC_Os09g13220, LOC_Os01g18680, LOC_Os04g34180, LOC_Os10g26070, LOC_Os01g68940, LOC_Os10g37580, LOC_Os05g43970, LOC_Os04g26420, LOC_Os02g04540, LOC_Os03g57060, LOC_Os07g04200, LOC_Os02g09520, LOC_Os09g35960, LOC_Os10g31740, LOC_Os07g48340, LOC_Os10g35190, LOC_Os06g23330, LOC_Os01g05460, LOC_Os12g19830, LOC_Os06g11120, LOC_Os05g11100,
LOC_Os05g43140, LOC_Os01g28650, LOC_Os06g02710, LOC_Os05g38020, LOC_Os01g14170, LOC_Os03g23970, LOC_Os05g32730, LOC_Os05g41230, LOC_Os12g22750, LOC_Os09g34190, LOC_Os08g24700, LOC_Os02g38170, LOC_Os04g56480, LOC_Os06g48790, LOC_Os08g36750, LOC_Os03g50110, LOC_Os09g17440, LOC_Os10g27440, LOC_Os10g23320, LOC_Os07g34950, LOC_Os01g17300, LOC_Os07g05910, LOC_Os01g46780, LOC_Os06g22540, LOC_Os09g29750,
LOC_Os11g24090, LOC_Os04g56030, LOC_Os07g24320, LOC_Os10g17020, LOC_Os01g47690, LOC_Os03g58640, LOC_Os12g17130, LOC_Os06g32330, LOC_Os02g07840, LOC_Os12g25190, LOC_Os07g39800, LOC_Os11g09720, LOC_Os03g13630, LOC_Os01g01670, LOC_Os07g27560, LOC_Os02g01200, LOC_Os05g14510, LOC_Os05g43280, LOC_Os01g37100, LOC_Os01g19580, LOC_Os03g61390, LOC_Os12g03601, LOC_Os05g34470, LOC_Os12g42690, LOC_Os07g14810,
LOC_Os08g15370, MAGO2, LOC_Os05g02540, LOC_Os06g10840, LOC_Os10g36030, LOC_Os01g24950, LOC_Os05g44060, LOC_Os06g05424, LOC_Os09g04120, LOC_Os01g13640, LOC_Os11g32310, LOC_Os06g42460, LOC_Os02g37430, LOC_Os05g10220, LOC_Os11g23242, LOC_Os02g01560, LOC_Os06g10410, LOC_Os04g40750, LOC_Os10g29514, LOC_Os03g26250, LOC_Os02g50940, LOC_Os07g10870, LOC_Os06g27920, LOC_Os09g08190, LOC_Os08g03510,
LOC_Os06g13010, LOC_Os01g03510, LOC_Os06g44800, LOC_Os07g33300, LOC_Os01g37390, LOC_Os04g01980, LOC_Os09g31482, LOC_Os03g10820, LOC_Os07g30620, LOC_Os04g14840, LOC_Os07g07910, PHT4;2, LOC_Os08g35470, LOC_Os12g19870, LOC_Os02g03190, LOC_Os03g16910, LOC_Os01g22600, LOC_Os04g11004, LOC_Os04g46610, LOC_Os07g05150, LOC_Os12g13030, LOC_Os02g07670, LOC_Os04g52050, LOC_Os04g18400, LOC_Os05g33450,
LOC_Os08g35550, LOC_Os09g21040, LOC_Os03g07850, LOC_Os06g50460, LOC_Os04g50212, LOC_Os03g19490, LOC_Os04g11330, LOC_Os06g24130, LOC_Os02g03720, LOC_Os12g32280, LOC_Os02g46300, LOC_Os04g35160, LOC_Os05g16100, LOC_Os07g32830, LOC_Os11g26050, LOC_Os08g15312, LOC_Os07g07620, LOC_Os10g28094, LOC_Os02g14900, LOC_Os12g01150, LOC_Os01g74330, LOC_Os01g73480, LOC_Os07g10380, LOC_Os01g28920, LOC_Os12g32020,
LOC_Os07g25360, LOC_Os05g39260, LOC_Os02g25910, LOC_Os08g37950, LOC_Os01g55740, LOC_Os07g47570, LOC_Os02g57220, LOC_Os09g20210, LOC_Os01g01620, LOC_Os09g03690, LOC_Os06g36430, LOC_Os04g32600, LOC_Os08g32220, LOC_Os11g06530, LOC_Os05g03865, LOC_Os11g06030, LOC_Os11g36350, LOC_Os03g58590, LOC_Os08g42910, LOC_Os10g28380, LOC_Os05g38300, LOC_Os03g19860, LOC_Os05g24930, LOC_Os02g51990, LOC_Os02g29570,
LOC_Os01g20060, LOC_Os04g51630, LOC_Os12g37430, LOC_Os11g37660, LOC_Os03g63260, LOC_Os05g47830, LOC_Os08g33470, LOC_Os01g65320, LOC_Os06g25130, LOC_Os08g21970, LOC_Os06g46830, LOC_Os10g32020, LOC_Os03g22970, LOC_Os12g35040, LOC_Os02g54254, LOC_Os09g16990, LOC_Os04g30430, LOC_Os09g14050, LOC_Os03g06360, LOC_Os06g13660, LOC_Os03g41570, LOC_Os12g07340, LOC_Os01g12381, LOC_Os03g08670, LOC_Os07g15580,
LOC_Os04g37740, LOC_Os01g60500, LOC_Os03g41940, LOC_Os09g29150, LOC_Os03g37620, LOC_Os04g53330, LOC_Os10g37490, LOC_Os01g66000, LOC_Os12g38250, LOC_Os07g39040, LOC_Os01g38180, LOC_Os02g55260, LOC_Os04g27880, LOC_Os05g34000, LOC_Os01g20710, LOC_Os02g42330, LOC_Os09g23480, LOC_Os05g40290, LOC_Os04g46310, LOC_Os05g02180, ChrSy.fgenesh.gene.37, LOC_Os11g15720, LOC_Os06g01750, LOC_Os08g34960, LOC_Os12g24380,
LOC_Os01g61210, LOC_Os04g57780, LOC_Os05g19390, LOC_Os11g01100, LOC_Os02g55910, LOC_Os04g39670, LOC_Os01g09460, LOC_Os05g16230, LOC_Os07g13460, LOC_Os02g42470, LOC_Os03g52940, LOC_Os03g56370, LOC_Os05g35900, LOC_Os12g02070, LOC_Os07g05290, LOC_Os02g04900, LOC_Os08g05070, LOC_Os06g12860, LOC_Os01g32140, LOC_Os02g25560, LOC_Os03g52960, LOC_Os06g04000, LOC_Os02g38010, LOC_Os03g58410, LOC_Os03g10450,
LOC_Os06g08090, LOC_Os02g19950, LOC_Os10g40584, LOC_Os01g41210, LOC_Os08g16920, LOC_Os01g70640, LOC_Os09g36640, LOC_Os06g08670, LOC_Os01g67290, LOC_Os09g36230, LOC_Os02g45650, LOC_Os10g05150, LOC_Os09g25770, LOC_Os07g34360, LOC_Os08g42760, LOC_Os01g54020, ChrUn.fgenesh.gene.38, LOC_Os03g44380, LOC_Os09g01520, LOC_Os09g15510, LOC_Os01g52490, LOC_Os06g19870, LOC_Os03g03150, LOC_Os08g25950, LOC_Os04g22300,
LOC_Os04g16500, LOC_Os02g52080, LOC_Os06g42070, LOC_Os10g24260, LOC_Os06g28680, LOC_Os04g43700, LOC_Os07g02270, LOC_Os11g45570, LOC_Os05g43330, LOC_Os09g27150, LOC_Os04g36750, LOC_Os05g10670, LOC_Os10g24110, LOC_Os12g03130, LOC_Os01g53190, LOC_Os01g16610, LOC_Os08g33740, LOC_Os09g14690, LOC_Os03g08800, LOC_Os01g18030, LOC_Os12g23150, LOC_Os07g40920, LOC_Os03g32642, LOC_Os02g56600, LOC_Os01g53370,
LOC_Os03g02260, LOC_Os03g11960, LOC_Os07g43540, LOC_Os06g01520, LOC_Os11g43580, LOC_Os12g07140, LOC_Os03g14790, LOC_Os10g32050, LOC_Os11g14090, LOC_Os05g08010, LOC_Os12g17640, LOC_Os11g34910, LOC_Os12g10480, LOC_Os03g05750, LOC_Os03g38240, LOC_Os03g04980, LOC_Os09g37360, LOC_Os08g23030, LOC_Os07g44850, LOC_Os07g47300, LOC_Os02g01355, LOC_Os12g08230, LOC_Os02g12130, LOC_Os02g22440, LOC_Os04g58680,
LOC_Os07g35090, LOC_Os07g16840, LOC_Os03g19740, LOC_Os11g39070, LOC_Os06g34060, LOC_Os01g45150, LOC_Os10g34370, LOC_Os08g27710, LOC_Os04g05230, LOC_Os10g32910, LOC_Os05g51430, LOC_Os02g05520, LOC_Os09g12615, LOC_Os10g20730, LOC_Os11g16420, LOC_Os05g05240, LOC_Os02g53169, LOC_Os12g20360, LOC_Os03g09230, LOC_Os03g07739, LOC_Os12g15520, LOC_Os02g27830, LOC_Os04g09560, LOC_Os06g23180, LOC_Os07g39960,
LOC_Os04g38400, LOC_Os04g50090, LOC_Os03g31690, ChrUn.fgenesh.gene.81, LOC_Os07g41220, LOC_Os03g21830, LOC_Os05g31370, LOC_Os03g01530, LOC_Os04g26360, LOC_Os08g13060, LOC_Os09g10600, LOC_Os02g40420, LOC_Os06g19250, LOC_Os11g47370, LOC_Os02g21990, LOC_Os07g18290, LOC_Os01g70800, LOC_Os12g14100, LOC_Os05g28460, LOC_Os09g18050, LOC_Os12g28820, LOC_Os02g57390, LOC_Os11g28830, LOC_Os09g30130, LOC_Os09g16140,
LOC_Os11g08520, LOC_Os07g35190, LOC_Os12g10290, LOC_Os05g27480, LOC_Os09g09940, LOC_Os06g14170, LOC_Os11g31510, LOC_Os08g42770, LOC_Os11g21890, LOC_Os02g20420, LOC_Os01g60050, LOC_Os01g41960, LOC_Os08g26310, LOC_Os07g48690, LOC_Os01g29150, LOC_Os03g16200, LOC_Os02g51680, LOC_Os01g54340, LOC_Os05g41670, LOC_Os04g09500, LOC_Os03g51900, LOC_Os05g30550, LOC_Os12g30020, LOC_Os01g06420, LOC_Os01g04130,
LOC_Os03g05020, LOC_Os02g06340, LOC_Os06g14420, LOC_Os08g23150, LOC_Os01g59090, LOC_Os01g08990, LOC_Os01g58230, LOC_Os02g05260, LOC_Os05g38780, LOC_Os07g43660, LOC_Os03g11614, LOC_Os01g59520, LOC_Os02g25830, LOC_Os12g42010, LOC_Os04g31910, LOC_Os11g14600, LOC_Os10g11730, LOC_Os12g06190, LOC_Os12g43860, LOC_Os07g03368, LOC_Os01g71980, LOC_Os09g16710, LOC_Os10g32110, LOC_Os12g41190, LOC_Os01g08110,
LOC_Os02g29720, LOC_Os10g18400, LOC_Os12g09080, LOC_Os02g20370, LOC_Os01g65150, LOC_Os08g19880, LOC_Os03g32580, LOC_Os08g13600, LOC_Os06g12120, LOC_Os10g28950, LOC_Os04g56730, LOC_Os09g17430, LOC_Os02g19970, LOC_Os08g05140, LOC_Os09g03740, LOC_Os02g10930, LOC_Os10g33660, LOC_Os08g24740, LOC_Os07g12430, LOC_Os08g02560, LOC_Os07g25690, LOC_Os10g34670, LOC_Os09g06670, LOC_Os10g41790, LOC_Os12g23260,
LOC_Os12g36620, LOC_Os04g50720, LOC_Os10g04074, LOC_Os01g66560, LOC_Os08g12180, LOC_Os12g13980, LOC_Os07g07140, LOC_Os09g28440, LOC_Os02g05720, LOC_Os06g50330, LOC_Os06g38720, LOC_Os03g11819, LOC_Os04g20520, LOC_Os11g47060, LOC_Os01g02580, LOC_Os06g46960, LOC_Os01g11360, LOC_Os02g04710, LOC_Os06g19380, LOC_Os04g07970, LOC_Os05g38870, LOC_Os02g26220, LOC_Os02g56190, LOC_Os05g05500, LOC_Os06g07160,
LOC_Os01g20890, LOC_Os07g28800, LOC_Os04g05250, LOC_Os03g14560, LOC_Os11g05980, LOC_Os04g41100, LOC_Os09g21170, LOC_Os02g51840, LOC_Os05g51350, LOC_Os11g32100, LOC_Os02g13790, LOC_Os06g40710, LOC_Os03g01070, LOC_Os10g02250, LOC_Os01g04680, LOC_Os01g40540, LOC_Os10g23230, LOC_Os07g12910, LOC_Os12g10980, LOC_Os10g25810, LOC_Os04g39270, LOC_Os11g27530, LOC_Os01g10610, LOC_Os02g48360, LOC_Os01g27790,
LOC_Os11g39100, LOC_Os05g25860, LOC_Os06g47130, LOC_Os07g14630, LOC_Os03g10050, LOC_Os06g22260, LOC_Os04g33980, LOC_Os12g35480, LOC_Os12g43960, LOC_Os12g28440, LOC_Os02g20934, LOC_Os09g15810, LOC_Os09g01360, LOC_Os03g10510, LOC_Os01g63950, LOC_Os10g11520, LOC_Os09g20110, LOC_Os03g64190, LOC_Os06g04580, LOC_Os12g07110, LOC_Os04g39800, LOC_Os07g02030, LOC_Os03g61330, LOC_Os03g40180, LOC_Os02g31200,
LOC_Os05g37530, LOC_Os12g31650, LOC_Os01g01910, LOC_Os12g29830, LOC_Os11g09190, LOC_Os03g52170, LOC_Os09g03460, LOC_Os12g35310, LOC_Os04g40120, LOC_Os01g53360, LOC_Os02g06860, LOC_Os04g33550, LOC_Os01g49340, LOC_Os05g49760, LOC_Os11g06950, LOC_Os08g38190, LOC_Os04g11590, LOC_Os08g44440, LOC_Os04g42120, LOC_Os01g48210, LOC_Os02g03740, LOC_Os01g70120, LOC_Os06g47210, LOC_Os11g02410, LOC_Os10g26980,
LOC_Os11g07290, LOC_Os05g02880, LOC_Os12g38460, LOC_Os03g09030, LOC_Os07g35300, LOC_Os03g19020, LOC_Os01g66200, LOC_Os04g06388, LOC_Os08g21450, LOC_Os12g01260, LOC_Os02g27740, LOC_Os04g08792, LOC_Os04g16070, LOC_Os09g26800, LOC_Os11g37900, LOC_Os08g07020, LOC_Os03g32119, LOC_Os02g04770, LOC_Os02g42590, LOC_Os09g25050, LOC_Os02g48280, LOC_Os01g17990, LOC_Os04g40040, LOC_Os03g22110, LOC_Os08g44960,
LOC_Os11g18640, LOC_Os06g23370, LOC_Os10g35750, LOC_Os12g27860, LOC_Os06g12840, LOC_Os11g04580, LOC_Os04g37830, LOC_Os08g37605, LOC_Os10g33240, LOC_Os01g06430, LOC_Os10g38850, LOC_Os03g39040, LOC_Os04g40475, LOC_Os08g32520, LOC_Os01g69210, LOC_Os01g21400, LOC_Os04g08640, LOC_Os02g24660, LOC_Os02g50470, LOC_Os06g49350, LOC_Os12g30340, LOC_Os12g09990, LOC_Os07g26310, LOC_Os03g61360, LOC_Os07g35120,
LOC_Os11g16290, LOC_Os11g45200, NSHB2, LOC_Os09g36740, LOC_Os04g22360, ChrSy.fgenesh.gene.49, LOC_Os11g06670, LOC_Os11g07490, LOC_Os09g28850, LOC_Os06g36170, LOC_Os03g11350, LOC_Os06g07810, LOC_Os01g16414, LOC_Os12g30940, LOC_Os06g06720, LOC_Os04g19780, LOC_Os08g38300, LOC_Os01g34690, LOC_Os07g24950, LOC_Os01g19250, LOC_Os03g18410, LOC_Os03g47380, LOC_Os01g10740, LOC_Os03g42654, LOC_Os10g40400,
CWZF7, LOC_Os09g39334, LOC_Os04g51809, LOC_Os11g26160, LOC_Os01g11850, LOC_Os03g36640, LOC_Os11g32050, LOC_Os09g31990, LOC_Os09g37510, LOC_Os11g32380, LOC_Os10g41850, LOC_Os02g30590, LOC_Os02g25490, LOC_Os09g27850, LOC_Os04g42490, LOC_Os11g01594, LOC_Os06g16560, LOC_Os03g57510, LOC_Os07g03600, LOC_Os03g30650, LOC_Os12g39640, LOC_Os08g15070, LOC_Os03g46930, LOC_Os12g11550, LOC_Os01g56070,
LOC_Os09g37050, LOC_Os04g36610, LOC_Os03g14530, LOC_Os06g21830, LOC_Os04g47560, LOC_Os03g63290, LOC_Os09g24480, LOC_Os12g17170, LOC_Os04g41660, LOC_Os04g24000, LOC_Os03g17440, LOC_Os02g40490, LOC_Os06g17930, LOC_Os05g09370, LOC_Os04g51480, LOC_Os02g03140, LOC_Os10g24010, LOC_Os06g39810, LOC_Os01g21920, LOC_Os02g58250, LOC_Os09g35690, LOC_Os05g06070, LOC_Os08g28120, LOC_Os05g23420, LOC_Os09g21450,
LOC_Os03g42490, LOC_Os11g30080, LOC_Os01g57540, LOC_Os12g08220, LOC_Os01g62480, LOC_Os07g23830, LOC_Os08g02600, LOC_Os03g21800, LOC_Os06g02110, LOC_Os02g45330, LOC_Os03g47810, LOC_Os09g35630, LOC_Os07g25420, LOC_Os01g65460, LOC_Os01g18375, LOC_Os01g54630, LOC_Os06g12780, LOC_Os02g12560, LOC_Os01g40250, LOC_Os08g14720, LOC_Os03g62920, LOC_Os01g72660, LOC_Os05g03910, LOC_Os12g39910, LOC_Os10g26650,
LOC_Os05g28720, LOC_Os08g06880, LOC_Os10g12548, LOC_Os04g24274, LOC_Os03g39050, LOC_Os06g20380, LOC_Os07g03110, LOC_Os08g31000, LOC_Os05g10290, LOC_Os02g28690, LOC_Os04g07520, LOC_Os02g51190, LOC_Os02g14460, LOC_Os10g37520, LOC_Os04g42870, LOC_Os09g26400, LOC_Os03g21480, LOC_Os05g40490, LOC_Os10g40790, LOC_Os07g34120, LOC_Os08g30620, LOC_Os06g38460, LOC_Os01g61000, LOC_Os12g18750, LOC_Os02g34740,
LOC_Os07g08380, LOC_Os09g08490, LOC_Os02g37730, LOC_Os01g69140, LOC_Os06g39906, LOC_Os06g14540, LOC_Os06g51270, LOC_Os08g40820, LOC_Os05g02160, LOC_Os05g48360, LOC_Os12g41620, LOC_Os11g22800, LOC_Os10g35310, LOC_Os01g31810, LOC_Os06g37170, LOC_Os05g45310, LOC_Os12g40770, LOC_Os05g31785, LOC_Os11g03430, LOC_Os04g24710, LOC_Os07g48440, LOC_Os02g27080, LOC_Os03g07560, LOC_Os09g20380, LOC_Os01g19050,
LOC_Os06g09160, LOC_Os03g13490, LOC_Os04g32670, LOC_Os07g30380, LOC_Os07g03910, LOC_Os12g05334, LOC_Os01g44394, LOC_Os03g16660, LOC_Os11g03940, LOC_Os11g40450, LOC_Os09g03110, LOC_Os12g44160, LOC_Os07g43830, LOC_Os03g56610, LOC_Os10g25940, LOC_Os05g07910, LOC_Os10g20139, LOC_Os05g44940, LOC_Os07g43925, LOC_Os11g37400, LOC_Os07g45720, LOC_Os03g31026, LOC_Os12g26950, LOC_Os05g42940, LOC_Os03g47820,
LOC_Os01g48280, LOC_Os04g43170, LOC_Os01g15290, LOC_Os04g54850, LOC_Os02g57270, LOC_Os10g11770, LOC_Os03g46440, LOC_Os01g06940, LOC_Os05g15260, LOC_Os11g05930, LOC_Os06g34930, LOC_Os04g53410, LOC_Os08g34940, LOC_Os02g02180, LOC_Os04g41280, LOC_Os02g25600, LOC_Os02g49790, LOC_Os12g14840, LOC_Os08g31590, LOC_Os06g41550, LOC_Os08g05820, LOC_Os05g44330, LOC_Os05g46800, LOC_Os02g54780, LOC_Os01g73332,
LOC_Os12g07960, LOC_Os10g30590, LOC_Os08g25760, LOC_Os12g16680, LOC_Os08g17680, LOC_Os06g41830, LOC_Os02g13860, LOC_Os03g43390, LOC_Os09g32800, LOC_Os10g21170, LOC_Os06g23930, LOC_Os12g17240, LOC_Os11g28430, LOC_Os03g39310, LOC_Os02g58630, LOC_Os11g12800, LOC_Os03g42040, LOC_Os03g55450, LOC_Os07g13530, LOC_Os01g50740, LOC_Os03g24440, LOC_Os01g64710, LOC_Os12g18490, LOC_Os03g17610, LOC_Os09g31458,
LOC_Os06g13640, LOC_Os06g05180, LOC_Os08g11410, LOC_Os10g20390, LOC_Os10g18510, LOC_Os03g55240, LOC_Os03g58130, LOC_Os01g47020, LOC_Os10g35920, LOC_Os03g22960, LOC_Os02g13400, LOC_Os11g24500, LOC_Os08g43630, LOC_Os12g25700, LOC_Os11g09418, LOC_Os10g35690, LOC_Os07g02470, LOC_Os06g04190, LOC_Os01g54600, LOC_Os12g10810, KIN7J, LOC_Os11g03920, LOC_Os01g73800, LOC_Os09g11410, LOC_Os12g12950,
LOC_Os07g37960, LOC_Os03g48850, CPK23, LOC_Os05g16990, LOC_Os12g36750, LOC_Os07g05050, LOC_Os01g44240, LOC_Os05g40640, LOC_Os12g06130, LOC_Os02g02275, LOC_Os06g50040, LOC_Os09g03250, LOC_Os05g08400, LOC_Os11g45250, LOC_Os11g30700, LOC_Os02g18784, LOC_Os12g38420, LOC_Os01g36060, LOC_Os01g55920, LOC_Os09g38510, LOC_Os06g13920, LOC_Os07g46750, LOC_Os02g26870, LOC_Os01g20800, LOC_Os02g12620,
LOC_Os03g20560, LOC_Os05g16400, LOC_Os12g42120, LOC_Os02g35039, LOC_Os04g34970, LOC_Os06g40040, LOC_Os05g29090, LOC_Os03g42280, LOC_Os12g34850, LOC_Os06g49140, LOC_Os01g31629, LOC_Os07g40620, LOC_Os02g43390, LOC_Os02g44100, LOC_Os04g54710, LOC_Os03g18860, LOC_Os02g30624, LOC_Os12g32840, LOC_Os04g46370, LOC_Os09g12240, LOC_Os06g41270, LOC_Os09g25740, LOC_Os05g05970, LOC_Os06g18010, LOC_Os04g29850,
LOC_Os06g28260, LOC_Os02g52990, LOC_Os11g34220, LOC_Os02g45220, LOC_Os02g28810, LOC_Os03g26280, LOC_Os05g50220, LOC_Os08g05950, LOC_Os09g08590, LOC_Os08g27490, LOC_Os08g33370, LOC_Os06g03650, LOC_Os01g65940, LOC_Os02g42850, LOC_Os11g42300, LOC_Os04g35650, LOC_Os08g23090, LOC_Os03g05010, LOC_Os06g01130, LOC_Os12g18630, LOC_Os11g29274, LOC_Os11g41830, LOC_Os08g35530, LOC_Os01g15934, LOC_Os02g07220,
LOC_Os07g19570, LOC_Os01g35789, LOC_Os01g37842, LOC_Os05g15180, LOC_Os08g19000, LOC_Os01g03960, LOC_Os02g55150, LOC_Os03g63420, LOC_Os03g47430, LOC_Os01g06390, LOC_Os04g55720, LOC_Os01g58780, LOC_Os08g32600, LOC_Os04g02600, LOC_Os10g41440, LOC_Os03g03920, LOC_Os06g08800, LOC_Os06g18720, LOC_Os05g08410, LOC_Os10g34700, LOC_Os08g38380, LOC_Os01g41020, LOC_Os02g39420, LOC_Os03g63410, LOC_Os12g03720,
LOC_Os11g44560, LOC_Os04g25990, LOC_Os04g52440, LOC_Os11g20260, LOC_Os01g64800, LOC_Os02g38480, LOC_Os11g01660, LOC_Os03g45440, LOC_Os12g31270, LOC_Os01g72590, LOC_Os07g49130, LOC_Os04g57750, LOC_Os12g04470, LOC_Os09g36830, LOC_Os03g07040, LOC_Os02g13910, LOC_Os09g16560, LOC_Os01g69890, LOC_Os11g28920, LOC_Os02g50480, LOC_Os07g14900, LOC_Os08g25060, LOC_Os07g41260, LOC_Os09g21689, LOC_Os05g48260,
LOC_Os11g25530, LOC_Os12g43370, LOC_Os01g56870, LOC_Os09g23180, LOC_Os06g17590, LOC_Os03g50220, LOC_Os06g44640, LOC_Os10g22910, LOC_Os12g28930, LOC_Os05g03150, LOC_Os04g42530, LOC_Os07g20830, LOC_Os12g28860, LOC_Os03g39640, LOC_Os03g40930, LOC_Os05g31760, LOC_Os04g22750, LOC_Os04g37960, LOC_Os09g33740, LOC_Os02g30730, LOC_Os10g25260, LOC_Os07g13010, LOC_Os04g44240, LOC_Os12g21798, LOC_Os01g39250,
LOC_Os05g39160, LOC_Os07g38660, LOC_Os12g32986, LOC_Os09g32025, LOC_Os08g17810, LOC_Os02g34260, LOC_Os09g11250, LOC_Os06g05640, LOC_Os10g05550, LOC_Os09g19580, LOC_Os04g06560, LOC_Os07g07310, LOC_Os09g08620, LOC_Os07g46470, LOC_Os12g37980, LOC_Os09g27090, LOC_Os01g70100, LOC_Os09g10204, LOC_Os01g59630, LOC_Os11g12110, LOC_Os01g11500, LOC_Os06g49505, LOC_Os07g41830, LOC_Os12g01580, LOC_Os03g56760,
LOC_Os10g07060, LOC_Os06g46470, LOC_Os07g43490, LOC_Os06g49830, LOC_Os06g22960, LOC_Os08g22130, LOC_Os03g24170, LOC_Os10g28530, LOC_Os10g32930, LOC_Os03g06900, LOC_Os07g34598, LOC_Os08g08170, LOC_Os01g28184, LOC_Os05g48200, LOC_Os11g36600, LOC_Os01g35030, LOC_Os10g29000, LOC_Os04g01570, LOC_Os04g54840, LOC_Os01g65610, LOC_Os09g32300, LOC_Os01g28980, LOC_Os10g33855, LOC_Os10g07114, LOC_Os02g44200,
LOC_Os07g02260, LOC_Os08g33920, LOC_Os09g39360, LOC_Os06g15200, LOC_Os08g22950, LOC_Os10g32150, LOC_Os02g28120, LOC_Os04g08550, LOC_Os05g18670, LOC_Os02g44370, LOC_Os05g26130, LOC_Os05g37400, LOC_Os03g04350, LOC_Os04g43150, LOC_Os08g44030, LOC_Os01g22640, LOC_Os02g13760, LOC_Os12g36360, LOC_Os01g27800, LOC_Os03g56250, LOC_Os02g21310, LOC_Os08g33720, LOC_Os01g54380, LOC_Os01g66800, LOC_Os06g25590,
LOC_Os10g10724, LOC_Os08g17430, LOC_Os10g20210, LOC_Os10g05180, LOC_Os01g08280, LOC_Os10g27174, LOC_Os11g10850, LOC_Os12g32730, LOC_Os09g01940, LOC_Os10g18350, LOC_Os12g11650, LOC_Os03g25720, LOC_Os01g57324, LOC_Os01g24420, LOC_Os12g28910, LOC_Os10g35210, LOC_Os02g09440, LOC_Os10g37920, LOC_Os02g01020, LOC_Os06g39480, LOC_Os06g11190, LOC_Os07g31810, LOC_Os05g35540, LOC_Os02g34210, LOC_Os03g02580,
LOC_Os02g46340, LOC_Os03g57980, LOC_Os02g29680, LOC_Os06g15980, LOC_Os07g23460, LOC_Os04g22940, LOC_Os02g55770, LOC_Os11g03140, LOC_Os11g42280, LOC_Os09g19500, LOC_Os04g28010, LOC_Os01g62740, LOC_Os07g15230, LOC_Os07g18520, LOC_Os09g22550, LOC_Os07g18790, LOC_Os02g57590, LOC_Os03g56960, LOC_Os09g07050, LOC_Os08g25690, LOC_Os10g23300, LOC_Os10g35680, LOC_Os03g21759, LOC_Os10g38100, LOC_Os11g20760,
LOC_Os05g02870, LOC_Os05g49320, LOC_Os12g01710, LOC_Os10g32780, LOC_Os01g45410, LOC_Os11g05130, LOC_Os10g04780, LOC_Os05g07070, LOC_Os01g07660, LOC_Os05g32560, LOC_Os09g32470, LOC_Os05g25680, LOC_Os12g08050, LOC_Os05g28830, LOC_Os02g43060, LOC_Os11g35870, LOC_Os05g35950, LOC_Os01g19894, LOC_Os11g46090, LOC_Os01g56110, LOC_Os11g18130, LOC_Os11g04090, LOC_Os02g43870, LOC_Os07g39550, LOC_Os02g09250,
LOC_Os10g42950, LOC_Os11g47800, LOC_Os02g36990, LOC_Os06g46450, LOC_Os07g08190, LOC_Os01g54880, LOC_Os05g03040, LOC_Os06g11860, LOC_Os12g40619, LOC_Os06g43810, LOC_Os07g40090, LOC_Os10g31280, LOC_Os07g48790, LOC_Os01g32410, LOC_Os09g01180, LOC_Os09g11130, LOC_Os08g30830, LOC_Os05g03339, LOC_Os02g44530, LOC_Os12g34280, LOC_Os03g02939, LOC_Os08g32410, LOC_Os06g14490, LOC_Os01g25600, LOC_Os02g57330,
LOC_Os04g59300, LOC_Os05g01590, LOC_Os01g27000, LOC_Os01g27880, LOC_Os06g31760, LOC_Os11g11590, LOC_Os05g20390, LOC_Os01g62584, LOC_Os01g61044, LOC_Os07g11980, LOC_Os11g04650, LOC_Os07g08530, LOC_Os09g07490, LOC_Os04g14270, LOC_Os12g43830, LOC_Os08g05770, LOC_Os07g22260, LOC_Os11g40040, LOC_Os07g29480, LOC_Os08g13840, LOC_Os09g39170, LOC_Os05g20010, LOC_Os01g40940, LOC_Os07g06070, LOC_Os09g39594,
LOC_Os07g04280, LOC_Os06g25470, LOC_Os05g05920, LOC_Os07g26950, LOC_Os04g05910, LOC_Os07g39070, LOC_Os03g09150, LOC_Os08g16570, LOC_Os05g06250, LOC_Os09g21360, LOC_Os03g11280, LOC_Os06g47294, LOC_Os12g01960, LOC_Os01g25920, LOC_Os03g30390, LOC_Os05g46740, LOC_Os02g46870, LOC_Os02g25610, LOC_Os02g52540, LOC_Os04g01330, LOC_Os06g14030, LOC_Os12g32120, LOC_Os11g41540, LOC_Os05g11190, LOC_Os12g01540,
LOC_Os02g12330, LOC_Os09g32360, LOC_Os03g44500, LOC_Os01g19400, LOC_Os07g10360, LOC_Os01g68450, LOC_Os06g40210, LOC_Os03g42880, LOC_Os10g10904, LOC_Os03g58150, LOC_Os01g01410, LOC_Os08g13730, LOC_Os03g47902, LOC_Os06g36740, LOC_Os09g30030, LOC_Os01g62090, LOC_Os05g47670, LOC_Os11g40090, LOC_Os08g23780, LOC_Os11g32820, LOC_Os08g23670, LOC_Os01g49110, LOC_Os04g02360, LOC_Os10g16770, LOC_Os08g02640,
LOC_Os04g08110, LOC_Os12g39080, LOC_Os10g42980, LOC_Os12g41990, LOC_Os03g32780, LOC_Os12g40460, LOC_Os10g02650, LOC_Os02g56540, LOC_Os10g33070, LOC_Os02g02030, LOC_Os03g52430, LOC_Os02g34350, LOC_Os09g35700, LOC_Os03g48320, LOC_Os02g08100, LOC_Os08g10740, LOC_Os02g28700, LOC_Os04g04240, LOC_Os03g59540, LOC_Os03g17570, LOC_Os12g18090, LOC_Os08g03520, LOC_Os02g31960, LOC_Os12g01574, LOC_Os02g43830,
LOC_Os06g49070, LOC_Os08g06870, LOC_Os07g03499, LOC_Os04g16150, LOC_Os01g16540, LOC_Os01g36620, LOC_Os11g42810, LOC_Os03g14254, LOC_Os10g42970, LOC_Os05g04180, LOC_Os01g29710, LOC_Os12g01690, LOC_Os12g39150, LOC_Os07g49530, LOC_Os10g03610, LOC_Os11g34450, LOC_Os03g32140, LOC_Os09g36030, LOC_Os07g13550, LOC_Os10g32860, LOC_Os05g38670, LOC_Os11g47480, LOC_Os08g15670, LOC_Os09g24670, LOC_Os03g55980,
LOC_Os07g37020, LOC_Os02g25700, LOC_Os07g46800, LOC_Os02g53290, LOC_Os02g38110, LOC_Os05g18570, LOC_Os03g63300, LOC_Os01g33820, LOC_Os07g11530, LOC_Os06g08200, LOC_Os10g28210, LOC_Os09g27190, LOC_Os05g17560, LOC_Os01g56720, LOC_Os01g57790, LOC_Os01g16650, LOC_Os06g31380, LOC_Os02g01110, LOC_Os06g40560, LOC_Os04g45650, LOC_Os04g27440, LOC_Os11g11520, LOC_Os08g20020, LOC_Os06g17050, LOC_Os05g13820,
LOC_Os11g41860, LOC_Os07g03080, LOC_Os03g62490, LOC_Os12g22790, LOC_Os12g07350, LOC_Os04g43910, LOC_Os03g44620, LOC_Os02g35720, LOC_Os04g26010, LOC_Os08g37960, LOC_Os05g49030, LOC_Os02g57360, LOC_Os01g59240, LOC_Os04g27200, LOC_Os02g30290, LOC_Os02g26720, LOC_Os08g44740, LOC_Os07g25340, LOC_Os05g48180, LOC_Os01g31910, LOC_Os03g33012, LOC_Os03g37070, LOC_Os11g06680, LOC_Os03g11080, LOC_Os05g50840,
LOC_Os08g41510, LOC_Os04g46800, LOC_Os07g26974, LOC_Os05g27370, LOC_Os06g33520, LOC_Os12g36740, LOC_Os06g37190, LOC_Os04g42960, LOC_Os05g16315, LOC_Os03g18190, LOC_Os06g49100, LOC_Os12g07740, LOC_Os05g01994, LOC_Os04g22870, LOC_Os10g25980, LOC_Os07g49260, LOC_Os09g12910, LOC_Os03g10224, LOC_Os10g11150, LOC_Os04g44290, LOC_Os09g29850, LOC_Os04g45280, LOC_Os10g40120, LOC_Os01g34410, LOC_Os03g26540,
LOC_Os01g06010, LOC_Os01g01440, LOC_Os03g51040, LOC_Os04g45450, LOC_Os08g37810, LOC_Os01g24350, LOC_Os12g19170, LOC_Os11g04730, LOC_Os05g38700, LOC_Os06g34690, LOC_Os03g51850, LOC_Os01g73990, LOC_Os05g42240, LOC_Os03g28180, LOC_Os02g14710, LOC_Os08g09450, LOC_Os01g10960, LOC_Os01g42550, LOC_Os11g28340, LOC_Os09g15000, LOC_Os05g13950, LOC_Os09g17080, LOC_Os02g27380, LOC_Os02g58210, LOC_Os09g32510,
LOC_Os06g13020, LOC_Os10g37620, LOC_Os12g06560, LOC_Os03g27880, LOC_Os07g33100, LOC_Os12g30410, LOC_Os05g02680, LOC_Os01g10820, LOC_Os01g37370, LOC_Os09g08950, LOC_Os03g32930, LOC_Os02g12650, LOC_Os11g32330, LOC_Os06g25160, LOC_Os01g10470, LOC_Os11g44460, LOC_Os11g30340, LOC_Os12g42170, LOC_Os07g31430, LOC_Os12g27060, LOC_Os03g19480, LOC_Os04g35990, LOC_Os04g51990, LOC_Os03g41290, LOC_Os06g08070,
LOC_Os03g01910, LOC_Os11g36170, LOC_Os09g02230, LOC_Os04g35080, LOC_Os06g05620, LOC_Os01g62620, LOC_Os08g39130, LOC_Os02g38589, LOC_Os06g04150, LOC_Os04g04000, LOC_Os06g46780, LOC_Os08g20440, LOC_Os07g46690, LOC_Os02g37210, LOC_Os08g37240, LOC_Os01g01570, LOC_Os02g31980, LOC_Os11g34960, LOC_Os02g29700, LOC_Os04g34130, LOC_Os07g14080, LOC_Os03g07310, LOC_Os05g38750, LOC_Os12g18990, LOC_Os04g39970,
LOC_Os07g48890, LOC_Os04g38630, LOC_Os02g19750, LOC_Os01g42024, LOC_Os05g33680, LOC_Os03g54230, LOC_Os05g48100, LOC_Os03g19350, LOC_Os02g16670, LOC_Os03g48810, LOC_Os09g25900, LOC_Os02g29880, LOC_Os09g21830, LOC_Os07g38850, LOC_Os03g15560, LOC_Os12g24540, LOC_Os06g51029, LOC_Os06g49520, LOC_Os06g47780, LOC_Os10g10270, LOC_Os02g33090, LOC_Os09g30140, LOC_Os04g28490, LOC_Os02g45290, LOC_Os04g10470,
LOC_Os09g22320, LOC_Os03g45194, LOC_Os12g23460, LOC_Os09g07540, LOC_Os02g05360, LOC_Os01g67750, LOC_Os01g61450, LOC_Os12g11560, LOC_Os07g41080, LOC_Os12g01090, LOC_Os05g26032, LOC_Os02g12140, LOC_Os04g24989, LOC_Os10g08070, LOC_Os01g72780, LOC_Os12g12910, LOC_Os04g21980, LOC_Os09g36050, LOC_Os01g06080, LOC_Os10g21390, LOC_Os06g04920, LOC_Os01g15420, LOC_Os03g19900, LOC_Os04g38730, LOC_Os02g46962,
LOC_Os12g35970, LOC_Os10g11170, LOC_Os01g67360, LOC_Os01g14410, LOC_Os03g57090, LOC_Os10g09430, LOC_Os11g16440, LOC_Os07g45210, LOC_Os12g17230, LOC_Os03g31544, LOC_Os03g63910, LOC_Os02g52820, LOC_Os01g46580, LOC_Os04g34760, LOC_Os03g28389, LOC_Os02g55280, LOC_Os02g36540, LOC_Os01g10180, LOC_Os04g16220, LOC_Os02g32390, LOC_Os10g03220, LOC_Os12g24020, SNAT1, LOC_Os07g24090, LOC_Os03g02090,
LOC_Os03g19300, LOC_Os04g12070, LOC_Os06g34470, LOC_Os09g25840, LOC_Os10g40300, LOC_Os06g17980, LOC_Os02g10450, LOC_Os03g25850, LOC_Os06g48130, LOC_Os02g39870, LOC_Os10g09910, LOC_Os05g09708, LOC_Os03g33177, LOC_Os04g24350, LOC_Os07g45170, LOC_Os01g11340, LOC_Os07g41210, LOC_Os02g37440, LOC_Os03g01500, LOC_Os01g42040, LOC_Os01g65400, LOC_Os12g22270, LOC_Os04g20930, LOC_Os01g67280, LOC_Os05g50450

Regulon: LOC_Os02g55380 targets
